Benzoate degradation in unclassified Gordonibacter (metagenomic species pangenome msp_1051)
Subsystem of Gut microbiome atlas model msp_1051, a genome-scale metabolic model of unclassified Gordonibacter (metagenomic species pangenome msp_1051). It holds 3 reactions.
The model file names no subsystems; reactions are grouped by the subsystem or pathway that their identifiers have in BiGG, VMH, KEGG or MetaCyc, so a group may be only a fragment of its pathway.

1. 4-hydroxybenzoate,NADPH:oxygen oxidoreductase (1-hydroxylating, (rxn00963), EC 1.14.13.64
   NADPH + O2 + 2 H+ + 4-Hydroxybenzoate → H2O + NADP + CO2 + Quinol  (cytosol)

2. Glutaconyl-1-CoA carboxy-lyase (rxn02169), EC 4.1.1.70
   H+ + Glutaconyl-1-CoA → CO2 + Crotonyl-CoA  (cytosol)

3. 4-Carboxymuconolactone carboxy-lyase (rxn02483), EC 4.1.1.44
   H+ + 4-Carboxymuconolactone ⇌ CO2 + 3-oxoadipate-enol-lactone  (cytosol)